Organism: Rhodobacter viridis. Proteins placed by automatic annotation (unreviewed entries).

Sub-pathway: N-formimidoyl-L-glutamate from L-histidine
Step 2 of 3: urocanate hydratase (EC 4.2.1.49). Genes: C8J30_10637 (A0A318U161)
  4-imidazolone-5-propanoate = trans-urocanate + H2O [RHEA:13101]

Pathway: L-histidine degradation into L-glutamate (amino-acid degradation) in Rhodobacter viridis.
